Pathway: Carbon fixation in photosynthetic organisms - Terrabacter sp. C0L_2
KEGG pathway ted00710
Organism: Terrabacter sp. C0L_2 (Prokaryotes > Bacteria > Actinomycetota > Terrabacter)
Derived from the reference map by orthology, which does not show that the pathway is active here.
Class: Metabolism > Energy metabolism

## CAM (Crassulacean acid metabolism), dark (module M00168, complete in this genome)
1. Phosphoenolpyruvate + CO2 => Oxaloacetate. Orthophosphate + Oxaloacetate <=> H2O + Phosphoenolpyruvate + CO2 (R00345, EC 4.1.1.31). Catalysed by phosphoenolpyruvate carboxylase: ppc (U5C87_09850).
2. Oxaloacetate => (S)-Malate. (S)-Malate + NAD+ <=> Oxaloacetate + NADH + H+ (R00342, EC 1.1.1.37). Catalysed by malate dehydrogenase: U5C87_10790.

## Reductive pentose phosphate cycle (Calvin cycle) (module M00165, partly present)
1. CO2 + D-Ribulose 1,5-bisphosphate => 3-Phospho-D-glycerate. Reaction R00024. No gene is listed for this step.
2. 3-Phospho-D-glycerate => 3-Phospho-D-glyceroyl phosphate. ATP + 3-Phospho-D-glycerate <=> ADP + 3-Phospho-D-glyceroyl phosphate (R01512, EC 2.7.2.3). Catalysed by phosphoglycerate kinase: U5C87_13955.
3. 3-Phospho-D-glyceroyl phosphate => D-Glyceraldehyde 3-phosphate. D-Glyceraldehyde 3-phosphate + Orthophosphate + NAD+ <=> 3-Phospho-D-glyceroyl phosphate + NADH + H+ (R01061, EC 1.2.1.12). Catalysed by glyceraldehyde 3-phosphate dehydrogenase (phosphorylating): gap (U5C87_13950).
4. D-Glyceraldehyde 3-phosphate <=> Glycerone phosphate (R01015, EC 5.3.1.1). Catalysed by triosephosphate isomerase (TIM): tpiA (U5C87_13960).
5. D-Glyceraldehyde 3-phosphate + Glycerone phosphate => D-Fructose 1,6-bisphosphate. D-Fructose 1,6-bisphosphate <=> Glycerone phosphate + D-Glyceraldehyde 3-phosphate (R01068, EC 4.1.2.13). Catalysed by fructose-bisphosphate aldolase, class II: fbaA (U5C87_01150), U5C87_04970.
6. D-Fructose 1,6-bisphosphate => D-Fructose 6-phosphate. D-Fructose 1,6-bisphosphate + H2O <=> D-Fructose 6-phosphate + Orthophosphate (R00762, EC 3.1.3.11). Catalysed by fructose-1,6-bisphosphatase II: glpX (U5C87_21060).
7. D-Fructose 6-phosphate + D-Glyceraldehyde 3-phosphate <=> D-Erythrose 4-phosphate + D-Xylulose 5-phosphate (R01067, EC 2.2.1.1). Catalysed by transketolase: tkt (U5C87_14000).
8. D-Erythrose 4-phosphate + Glycerone phosphate => Sedoheptulose 1,7-bisphosphate. Sedoheptulose 1,7-bisphosphate <=> Glycerone phosphate + D-Erythrose 4-phosphate (R01829, EC 4.1.2.13). Catalysed by fructose-bisphosphate aldolase, class II: fbaA, U5C87_04970.
9. From the product of step 7: D-Erythrose 4-phosphate + D-Fructose 6-phosphate => Sedoheptulose 7-phosphate + D-Glyceraldehyde 3-phosphate. Sedoheptulose 7-phosphate + D-Glyceraldehyde 3-phosphate <=> D-Erythrose 4-phosphate + D-Fructose 6-phosphate (R08575, EC 2.2.1.2). Catalysed by transaldolase: tal (U5C87_13995).
10. From the product of step 8: Sedoheptulose 1,7-bisphosphate => Sedoheptulose 7-phosphate. Reaction R01845. No gene is listed for this step.
11. Sedoheptulose 7-phosphate + D-Glyceraldehyde 3-phosphate <=> D-Ribose 5-phosphate + D-Xylulose 5-phosphate (R01641, EC 2.2.1.1). Catalysed by transketolase: tkt.
12. D-Ribose 5-phosphate <=> D-Ribulose 5-phosphate (R01056, EC 5.3.1.6). Catalysed by ribose 5-phosphate isomerase B: U5C87_12130.
13. From the product of step 11: D-Xylulose 5-phosphate => D-Ribulose 5-phosphate. D-Ribulose 5-phosphate <=> D-Xylulose 5-phosphate (R01529, EC 5.1.3.1). Catalysed by ribulose-phosphate 3-epimerase: rpe (U5C87_13540).
14. D-Ribulose 5-phosphate => D-Ribulose 1,5-bisphosphate. Reaction R01523. No gene is listed for this step.

## Further reactions
- Pyruvate => Phosphoenolpyruvate. ATP + Pyruvate + Orthophosphate <=> AMP + Phosphoenolpyruvate + Diphosphate (R00206, EC 2.7.9.1). Catalysed by pyruvate, orthophosphate dikinase: ppdK (U5C87_01555).

## Modules complete in this genome
- CAM (Crassulacean acid metabolism), dark (M00168)
